One subsystem of Gut microbiome atlas model msp_0996, a genome-scale metabolic model of unclassified Clostridiales 4 (metagenomic species pangenome msp_0996): 18 reactions.
The model file names no subsystems; reactions are grouped by the subsystem or pathway that their identifiers have in BiGG, VMH, KEGG or MetaCyc, so a group may be only a fragment of its pathway.

- ATP + H+ + L-Tyrosine + tRNA(Tyr) -> PPi + AMP + L-Tyrosyl-tRNA(Tyr) in the cytosol. L-Tyrosine:tRNA(Tyr) ligase (AMP-forming) (EC 6.1.1.1), no gene assigned.
- ATP + L-Alanine + H+ + tRNA(Ala) -> PPi + AMP + L-Alanyl-tRNA in the cytosol. L-Alanine:tRNA(Ala) ligase (AMP-forming) (EC 6.1.1.7), no gene assigned.
- ATP + L-Arginine + H+ + tRNA(Arg) -> PPi + AMP + L-Arginyl-tRNA in the cytosol. L-Arginine:tRNA(Arg) ligase (AMP-forming) (EC 6.1.1.19), no gene assigned.
- ATP + H+ + L-Asparagine + tRNA(Asn) -> PPi + AMP + Asn-tRNA(Asn) in the cytosol. L-Asparagine:tRNA(Asn) ligase (AMP-forming) (EC 6.1.1.22), no gene assigned.
- ATP + H+ + L-Cysteine + tRNA(Cys) -> PPi + AMP + L-Cysteinyl-tRNA(Cys) in the cytosol. L-Cysteine:tRNA(Cys) ligase (AMP-forming) (EC 6.1.1.16), no gene assigned.
- ATP + L-Glutamine + H+ + tRNA(Gln) -> PPi + AMP + Gln-tRNA(Gln) in the cytosol. L-Glutamine:tRNA(Gln) ligase (AMP-forming) (EC 6.1.1.18), no gene assigned.
- ATP + Glycine + H+ + tRNA(Gly) -> PPi + AMP + Glycyl-tRNA(Gly) in the cytosol. Glycine:tRNA(Gly) ligase (AMP-forming) (EC 6.1.1.14), no gene assigned.
- ATP + H+ + L-Histidine + tRNA(His) -> PPi + AMP + L-Histidyl-tRNA(His) in the cytosol. L-Histidine:tRNA(His) ligase (AMP-forming) (EC 6.1.1.21), no gene assigned.
- ATP + H+ + L-Isoleucine + tRNA(Ile) -> PPi + AMP + L-Isoleucyl-tRNA(Ile) in the cytosol. L-Isoleucine:tRNA(Ile) ligase (AMP-forming) (EC 6.1.1.5), no gene assigned.
- ATP + H+ + L-Leucine + tRNA(Leu) -> PPi + AMP + L-Leucyl-tRNA in the cytosol. L-Leucine:tRNA(Leu) ligase (AMP-forming) (EC 6.1.1.4), no gene assigned.
- ATP + L-Methionine + H+ + tRNA(Met) -> PPi + AMP + L-Methionyl-tRNA in the cytosol. L-Methionine:tRNAMet ligase (AMP-forming) (EC 6.1.1.10), no gene assigned.
- ATP + L-Phenylalanine + H+ + tRNA(Phe) -> PPi + AMP + L-Phenylalanyl-tRNA(Phe) in the cytosol. L-Phenylalanine:tRNA(Ala) ligase (AMP-forming) (EC 6.1.1.20), no gene assigned.
- ATP + H+ + L-Proline + tRNA(Pro) -> PPi + AMP + L-Prolyl-tRNA(Pro) in the cytosol. L-Proline:tRNA(Pro) ligase (AMP-forming) (EC 6.1.1.15), no gene assigned.
- ATP + L-Serine + tRNA(Ser) -> PPi + AMP + L-Seryl-tRNA(Ser) in the cytosol. L-Serine:tRNA(Ser) ligase (AMP-forming) (EC 6.1.1.11), no gene assigned.
- ATP + L-Threonine + tRNA(Thr) -> PPi + AMP + L-Threonyl-tRNA(Thr) in the cytosol. L-Threonine:tRNA(Thr) ligase (AMP-forming) (EC 6.1.1.3), no gene assigned.
- ATP + L-Tryptophan + H+ + tRNA(Trp) -> PPi + AMP + L-Tryptophanyl-tRNA(Trp) in the cytosol. L-Tryptophan -tRNA(Trp) ligase (AMP-forming) (EC 6.1.1.2), no gene assigned.
- ATP + H+ + L-Valine + tRNA(Val) -> PPi + AMP + L-Valyl-tRNA(Val) in the cytosol. L-Valine:tRNAVal ligase (AMP-forming) (EC 6.1.1.9), no gene assigned.
- ATP + L-Aspartate + H+ + tRNA(Asp) -> PPi + AMP + L-Aspartyl-tRNA(Asp) in the cytosol. L-Aspartate:tRNA(Asp) ligase (AMP-forming) (EC 6.1.1.12, 6.1.1.23), no gene assigned.

Subsystem: Aminoacyl-tRNA biosynthesis